Organism: Spiroplasma clarkii. Proteins placed by automatic annotation (unreviewed entries).

Member: methenyltetrahydrofolate cyclohydrolase (EC 3.5.4.9); methylenetetrahydrofolate dehydrogenase (NADP(+)) (EC 1.5.1.5). Genes: folD (SCLAR_v1c11970, A0A2K8KIJ6)
  (6R)-5,10-methenyltetrahydrofolate + H2O = (6R)-10-formyltetrahydrofolate + H(+) [RHEA:23700]
  (6R)-5,10-methylene-5,6,7,8-tetrahydrofolate + NADP(+) = (6R)-5,10-methenyltetrahydrofolate + NADPH [RHEA:22812]

Pathway: tetrahydrofolate interconversion (one-carbon metabolism) in Spiroplasma clarkii.
